A KEGG organism pathway
Organism: Nodularia sphaerocarpa (Prokaryotes > Bacteria > Cyanobacteriota > Nodularia)
Derived from the reference map by orthology, which does not show that the pathway is active here.

Reactions
  Dolichyl phosphate D-mannose + [Protein]-L-serine => (Man)1 (Ser/Thr)1. Dolichyl phosphate D-mannose + [Protein]-L-serine <=> Dolichyl phosphate + G13027 (R07620, EC 2.4.1.109). Catalysed by dolichyl-phosphate-mannose-protein mannosyltransferase: pmt (BDGGKGIB_02991).

This pathway is Mannose type O-glycan biosynthesis - Nodularia sphaerocarpa.
KEGG pathway nsph00515
Class: Metabolism > Glycan biosynthesis and metabolism
